KEGG_3-HYDROXYISOBUTYRATE_DEHYDROGENASE
Populus trichocarpa, PlantGSEA

3-hydroxyisobutyrate dehydrogenase

Genes (1):
Potri.001G465600
